CDP-diacylglycerol biosynthesis in Saccharopolyspora rhizosphaerae

Class: Phospholipid metabolism. Proteins placed by automatic annotation (unreviewed entries).

Sub-pathway: CDP-diacylglycerol from sn-glycerol 3-phosphate
Step 3 of 3: phosphatidate cytidylyltransferase (EC 2.7.7.41). Genes: EIL87_14240 (A0A426JSS6)
  a 1,2-diacyl-sn-glycero-3-phosphate + CTP + H(+) = a CDP-1,2-diacyl-sn-glycerol + diphosphate [RHEA:16229]
